Organism: Clostridium senegalense. Proteins placed by automatic annotation (unreviewed entries).

Sub-pathway: D-glyceraldehyde 3-phosphate and glycerone phosphate from D-tagatose 6-phosphate
Step 1 of 2: tagatose-6-phosphate kinase (EC 2.7.1.144). Genes: pfkB (G3M99_14150, A0A6M0H5I2)
  D-tagatofuranose 6-phosphate + ATP = D-tagatofuranose 1,6-bisphosphate + ADP + H(+) [RHEA:12420]

Pathway: D-tagatose 6-phosphate degradation (carbohydrate metabolism) in Clostridium senegalense.
